# Sphingolipid metabolism - Gimesia algae
KEGG pathway gax00600
Organism: Gimesia algae (Prokaryotes > Bacteria > Planctomycetota > Gimesia)
The steps and any description are KEGG's general ones. This genome's genes are matched to them by orthology.
Only part of this genome's gene assignments is listed here.
Class: Metabolism > Lipid metabolism

Reactions:
- Sulfatide => Galactosylceramide. Sulfatide + H2O <=> Galactosylceramide + Sulfate (R04856, EC 3.1.6.1). Catalysed by arylsulfatase: atsA_5 (Pan161_11450), atsA_8 (Pan161_16570), Pan161_35230, betC_12 (Pan161_57370).
- GM4 => Galactosylceramide. Galactosylceramide + N-Acetylneuraminate <=> GM4 + H2O (R04018, EC 3.2.1.18). Catalysed by sialidase-1: nedA_1 (Pan161_08690), nedA_2 (Pan161_11000).
- GM3 => Lactosylceramide. Lactosylceramide + N-Acetylneuraminate <=> GM3 + H2O (R03491, EC 3.2.1.18). Catalysed by sialidase-1: nedA_1, nedA_2.
